MapMan bin: Cytoskeleton organisation > microtubular network > microtubule Tubulin heterodimer formation
Species: Citrus clementina
Database: MapMan bin assignment (PLAZA 5.0)
Identifier: 20.1.2
Parent bin: Cytoskeleton organisation > microtubular network
Child terms with annotated genes: Cytoskeleton organisation > microtubular network > microtubule Tubulin heterodimer formation > gamma-Tubulin Ring Complex (gamma-TuRC) (9); Cytoskeleton organisation > microtubular network > microtubule Tubulin heterodimer formation > Augmin gamma-Tubulin Ring Complex recruiting complex (10); Cytoskeleton organisation > microtubular network > microtubule Tubulin heterodimer formation > CCT-interacting tubulin folding cofactor (PLP3) (1)

Cytoskeleton organisation > microtubular network > microtubule Tubulin heterodimer formation > gamma-Tubulin Ring Complex (gamma-TuRC) (9):
- LOC18032268 (gamma-tubulin complex component 2)
- LOC18034501 (gamma-tubulin complex component 6)
- LOC18042193 (gamma-tubulin complex component 5)
- LOC18047083 (tubulin gamma-1 chain)
- LOC18039288 (gamma-tubulin complex component 3)
- LOC18050064 (gamma-tubulin complex component 4)
- LOC18044739 (protein NEDD1)
- Ciclev10030832m.g
- Ciclev10033785m.g

Cytoskeleton organisation > microtubular network > microtubule Tubulin heterodimer formation > Augmin gamma-Tubulin Ring Complex recruiting complex (10):
- LOC18033046 (AUGMIN subunit 3)
- LOC18038180 (AUGMIN subunit 5)
- LOC18045232 (AUGMIN subunit 7)
- LOC18049054 (AUGMIN subunit 1)
- LOC18050515 (AUGMIN subunit 2)
- LOC18050582 (protein ENDOSPERM DEFECTIVE 1)
- LOC18053591 (AUGMIN subunit 6)
- LOC18053851 (AUGMIN subunit 8)
- LOC18055414 (AUGMIN subunit 4)
- LOC18056114 (mitotic-spindle organizing protein 1B)

Cytoskeleton organisation > microtubular network > microtubule Tubulin heterodimer formation > CCT-interacting tubulin folding cofactor (PLP3) (1):
- LOC18037573 (thioredoxin domain-containing protein PLP3B)
